Mannan Metabolism in Runella slithyformis DSM 19594
Subsystem of EMBL GEMs Runella slithyformis DSM 19594, a genome-scale metabolic model of Runella slithyformis DSM 19594. It holds 3 reactions and 1 gene.
The model file names no subsystems; reactions are grouped by the subsystem or pathway that their identifiers have in BiGG, VMH, KEGG or MetaCyc, so a group may be only a fragment of its pathway.

- H2O + Mannotetraose -> D-Mannose + Mannotriose (beta-1,4) in the cytosol. Mannase, encoded by WP_013921645.1.
- H2O + Mannotriose (beta-1,4) -> D-Mannose + Mannobiose (beta-1,4) in the cytosol. Mannase, encoded by WP_013921645.1.
- H2O + Mannobiose (beta-1,4) -> 2 D-Mannose in the cytosol. Mannase, encoded by WP_013921645.1.